Terpenoid backbone biosynthesis in Dorea longicatena ERR2221271
Subsystem of AGORA2 Dorea longicatena ERR2221271, a genome-scale metabolic model of Dorea longicatena ERR2221271, version 2.01. It holds 14 reactions and 12 genes.

- Glyceraldehyde 3-phosphate + H+ + Pyruvate → CO2 + 1-deoxy-D-xylulose 5-phosphate in the cytosol. 1-deoxy-D-xylulose 5-phosphate synthase (EC 4.1.3.37), encoded by ERR2221271.contigs.RAST.CDS.1358 or ERR2221271.contigs.RAST.CDS.2840.
- 1-deoxy-D-xylulose 5-phosphate + H+ + NADPH ⇌ 2-C-methyl-D-erythritol 4-phosphate + NADP+ in the cytosol. 1-deoxy-D-xylulose reductoisomerase, reversible (EC 1.1.1.267), encoded by ERR2221271.contigs.RAST.CDS.285.
- 2-C-methyl-D-erythritol 4-phosphate + CTP + H+ → 4-(cytidine 5-diphospho)-2-C-methyl-D-erythritol + Diphosphate in the cytosol. 2-C-methyl-D-erythritol 4-phosphate cytidylyltransferase (EC 2.7.7.60), encoded by ERR2221271.contigs.RAST.CDS.760 or ERR2221271.contigs.RAST.CDS.1942.
- 4-(cytidine 5-diphospho)-2-C-methyl-D-erythritol + ATP → 2-phospho-4-(cytidine 5-diphospho)-2-C-methyl-D-erythritol + ADP + H+ in the cytosol. 4-(cytidine 5-diphospho)-2-C-methyl-D-erythritol kinase (EC 2.7.1.148), encoded by ERR2221271.contigs.RAST.CDS.2556.
- 2-phospho-4-(cytidine 5-diphospho)-2-C-methyl-D-erythritol → 2-C-methyl-D-erythritol 2,4-cyclodiphosphate + CMP in the cytosol. 2-C-methyl-D-erythritol 2,4-cyclodiphosphate synthase (EC 4.6.1.12), encoded by ERR2221271.contigs.RAST.CDS.1831.
- 2-C-methyl-D-erythritol 2,4-cyclodiphosphate + NADH → 1-hydroxy-2-methyl-2-(E)-butenyl 4-diphosphate + H2O + NAD+ in the cytosol. 2C-methyl-D-erythritol 2,4 cyclodiphosphate dehydratase (EC 1.17.7.1), encoded by ERR2221271.contigs.RAST.CDS.1271.
- 1-hydroxy-2-methyl-2-(E)-butenyl 4-diphosphate + H+ + NADH → Dimethylallyl diphosphate + H2O + NAD+ in the cytosol. 1-hydroxy-2-methyl-2-(E)-butenyl 4-diphosphate reductase (dmpp) (EC 1.17.1.2), encoded by ERR2221271.contigs.RAST.CDS.570 or ERR2221271.contigs.RAST.CDS.571.
- 1-hydroxy-2-methyl-2-(E)-butenyl 4-diphosphate + H+ + NADPH ⇌ Dimethylallyl diphosphate + H2O + NADP+ in the cytosol. 4-hydroxy-3-methylbut-2-enyl diphosphate reductase (NADP), reversible (EC 1.17.1.2), encoded by ERR2221271.contigs.RAST.CDS.571 or ERR2221271.contigs.RAST.CDS.570.
- 1-hydroxy-2-methyl-2-(E)-butenyl 4-diphosphate + H+ + NADH → H2O + Isopentenyl diphosphate + NAD+ in the cytosol. 1-hydroxy-2-methyl-2-(E)-butenyl 4-diphosphate reductase (ipdp) (EC 1.17.1.2), encoded by ERR2221271.contigs.RAST.CDS.570 or ERR2221271.contigs.RAST.CDS.571.
- 2-trans,6-trans,10-trans-geranylgeranyl diphosphate(3-) + Isopentenyl diphosphate → all-trans-Pentaprenyl diphosphate + Diphosphate in the cytosol. geranylgeranyltranstransferase (EC 2.5.1.81), encoded by ERR2221271.contigs.RAST.CDS.2756 or ERR2221271.contigs.RAST.CDS.2755.
- Isopentenyl diphosphate + all-trans-Pentaprenyl diphosphate → all-trans-Hexaprenyl diphosphate + Diphosphate in the cytosol. trans-pentaprenyltranstransferase (EC 2.5.1.90), encoded by ERR2221271.contigs.RAST.CDS.2755 or ERR2221271.contigs.RAST.CDS.2756.
- all-trans-Hexaprenyl diphosphate + Isopentenyl diphosphate → all-trans-Heptaprenyl diphosphate + Diphosphate in the cytosol. trans-hexaprenyltranstransferase (EC 2.5.1.30), encoded by unknown gene and (ERR2221271.contigs.RAST.CDS.2756 or ERR2221271.contigs.RAST.CDS.2755).
- all-trans-Heptaprenyl diphosphate + Isopentenyl diphosphate → all-trans-Octaprenyl diphosphate + Diphosphate in the cytosol. all-trans-Heptaprenyltransferase (EC 2.5.1.90), no gene assigned.
- 1-hydroxy-2-methyl-2-(E)-butenyl 4-diphosphate + H+ + NADPH → H2O + Isopentenyl diphosphate + NADP+ in the cytosol. isopentenyl-diphosphateNAD(P)+ oxidoreductase (EC 1.17.1.2), encoded by ERR2221271.contigs.RAST.CDS.570 or ERR2221271.contigs.RAST.CDS.571.